Flagellar assembly - Qipengyuania rhodophyticola
KEGG pathway qip02040
Organism: Qipengyuania rhodophyticola (Prokaryotes > Bacteria > Alphaproteobacteria > Qipengyuania)
Projected from a reference pathway through KEGG orthologs, so not all of it need apply to this organism.
Only part of this genome's gene assignments is listed here.
Class: Cellular Processes > Cell motility

Genes:
- rpoN (ACFCXQ_02155): RNA polymerase sigma-54 factor [K03092]
